2763656.3 (emmamglass/ProbioticsAndWomensHealth): Transport
Organism: Guopingia tenuis
40 reactions.
The model file names no subsystems; reactions are grouped by the subsystem or pathway that their identifiers have in BiGG, VMH, KEGG or MetaCyc, so a group may be only a fragment of its pathway.

- 2 H+ [extracellular] + 2 L-Leucine [extracellular] ⇌ 2 H+ [cytosol] + 2 L-Leucine [cytosol]. Cotransport of L-leucine and H+, no gene assigned.
- Cytidine [extracellular] ⇌ Cytidine [cytosol]. cytidine transport via diffusion (extracellular to periplasm), no gene assigned.
- L-Proline [extracellular] + H2O [extracellular] + ATP [cytosol] → ADP [cytosol] + Phosphate [cytosol] + H+ [cytosol] + L-Proline [cytosol]. Nonpolar-Amino-Acid-Transporting Atpase (EC 3.6.3.22), no gene assigned.
- 2 L-Histidine [extracellular] + 2 H+ [extracellular] ⇌ 2 H+ [cytosol] + 2 L-Histidine [cytosol]. Cotransport of L-histidine and H+, no gene assigned.
- L-Tyrosine [extracellular] + H2O [extracellular] + ATP [cytosol] → ADP [cytosol] + Phosphate [cytosol] + H+ [cytosol] + L-Tyrosine [cytosol]. ATP phosphohydrolase (polar-amino-acid-importing) (EC 3.6.3.21), no gene assigned.
- 2 L-Phenylalanine [extracellular] + 2 H+ [extracellular] ⇌ 2 L-Phenylalanine [cytosol] + 2 H+ [cytosol]. Cotransport of L-phenylalanine and H+, no gene assigned.
- Pyridoxol [extracellular] + H2O [cytosol] + ATP [cytosol] → ADP [cytosol] + Phosphate [cytosol] + H+ [cytosol] + Pyridoxol [cytosol]. Pyridoxine active transporter, no gene assigned.
- Riboflavin [extracellular] ⇌ Riboflavin [cytosol]. Riboflavin permease, no gene assigned.
- Sulfate [extracellular] + 2 Na+ [extracellular] ⇌ Sulfate [cytosol] + 2 Na+ [cytosol]. sulfate transport via sodium symport, no gene assigned.
- BIOT [extracellular] + H2O [extracellular] + ATP [cytosol] → ADP [cytosol] + Phosphate [cytosol] + H+ [cytosol] + BIOT [cytosol]. Biotin ABC transporter, no gene assigned.
- 3 Phosphate [extracellular] + 3 ADP [cytosol] + 14 H+ [extracellular] ⇌ 3 H2O [cytosol] + 3 ATP [cytosol] + 11 H+ [cytosol]. Light_rxn_2, no gene assigned.
- Mn2+ [extracellular] + H2O [extracellular] + ATP [cytosol] ⇌ Mn2+ [cytosol] + ADP [cytosol] + Phosphate [cytosol] + H+ [cytosol]. Abc-Type Manganese Permease Complex (EC 3.6.3.35, 3.A.1.15.-, 7.2.2.c), no gene assigned.
- Thiamin [extracellular] + H2O [extracellular] + ATP [cytosol] → ADP [cytosol] + Phosphate [cytosol] + H+ [cytosol] + Thiamin [cytosol]. Thiamine Transport Via Abc System (EC 7.6.2.p), no gene assigned.
- 2 L-Methionine [extracellular] + 2 H+ [extracellular] ⇌ 2 L-Methionine [cytosol] + 2 H+ [cytosol]. Cotransport of L-methionine and H+, no gene assigned.
- Co2+ [extracellular] + H2O [extracellular] + ATP [cytosol] ⇌ ADP [cytosol] + Phosphate [cytosol] + H+ [cytosol] + Co2+ [cytosol]. Rxnbwi-115367.Ce, no gene assigned.
- Mg [extracellular] + H2O [extracellular] + ATP [cytosol] → ADP [cytosol] + Phosphate [cytosol] + H+ [cytosol] + Mg [cytosol]. Mg2+-Importing Atpase (EC 3.6.3.2, 7.2.2.m), no gene assigned.
- Inosine [extracellular] ⇌ Inosine [cytosol]. inosine transport via diffusion (extracellular to periplasm), no gene assigned.
- Nicotinamide [extracellular] ⇌ Nicotinamide [cytosol]. Nicotinamide Transport, no gene assigned.
- H2O [extracellular] + ATP [cytosol] + L-Tryptophan [extracellular] → ADP [cytosol] + Phosphate [cytosol] + L-Tryptophan [cytosol] + H+ [cytosol]. Nonpolar-Amino-Acid-Transporting Atpase (EC 3.6.3.22), no gene assigned.
- 3 Ubiquinol-8 [extracellular] + H+ [extracellular] + Nitrite [extracellular] → 3 Ubiquinone-8 [cytosol] + 2 H2O [cytosol] + NH3 [cytosol]. nitrite Reductase (Ubiquinole-8, periplasm), no gene assigned.
- 2 NADPH [cytosol] + O2 [cytosol] + 14 H+ [cytosol] → 2 H2O [extracellular] + 2 NADP [cytosol] + 12 H+ [extracellular]. Light_rxn_1, no gene assigned.
- L-Valine [extracellular] + H2O [extracellular] + ATP [cytosol] → ADP [cytosol] + Phosphate [cytosol] + H+ [cytosol] + L-Valine [cytosol]. Nonpolar-Amino-Acid-Transporting Atpase (EC 3.6.3.22), no gene assigned.
- 2 Cl- [extracellular] + H+ [extracellular] ⇌ H+ [cytosol] + 2 Cl- [cytosol]. Chloride/Proton Antiport, no gene assigned.
- Folate [extracellular] ⇌ Folate [cytosol]. Folate Transport (Plasma Membrane), no gene assigned.
- H2O [extracellular] + ATP [cytosol] + Ca2+ [extracellular] ⇌ ADP [cytosol] + Phosphate [cytosol] + Ca2+ [cytosol] + H+ [cytosol]. calcium efflux  via ABC system (EC 3.6.3.-, 3.6.3.8, 7.2.2.h), no gene assigned.
- D-mannose-6-phosphate [extracellular] + H+ [extracellular] ⇌ H+ [cytosol] + D-mannose-6-phosphate [cytosol]. MAN6P transport in/out via proton symport, no gene assigned.
- 2 Phosphate [extracellular] + D-mannose-6-phosphate [extracellular] ⇌ 2 Phosphate [cytosol] + D-mannose-6-phosphate [cytosol]. Mannose-6-phosphate transport via phosphate antiport (periplasm), no gene assigned.
- Trithionate [extracellular] + Ubiquinol-8 [extracellular] ⇌ Sulfite [cytosol] + H2S2O3 [cytosol] + Ubiquinone-8 [cytosol]. Trithionate Reductase, no gene assigned.
- PAN [extracellular] ⇌ PAN [cytosol]. Pantothenate transport via diffusion (extracellular to periplasm), no gene assigned.
- 2 L-Serine [extracellular] + 2 H+ [extracellular] ⇌ 2 L-Serine [cytosol] + 2 H+ [cytosol]. Cotransport of L-serine and H+, no gene assigned.
- 2 L-Alanine [extracellular] + 2 H+ [extracellular] ⇌ 2 L-Alanine [cytosol] + 2 H+ [cytosol]. Cotransport of L-alanine and H+, no gene assigned.
- L-Isoleucine [extracellular] + Na+ [extracellular] ⇌ L-Isoleucine [cytosol] + Na+ [cytosol]. L-Isoleucine Transport In Via Sodium Symport, no gene assigned.
- L-Threonine [extracellular] + Na+ [extracellular] ⇌ L-Threonine [cytosol] + Na+ [cytosol]. L-threonine  via sodium symport (periplasm), no gene assigned.
- 2 Glycine [extracellular] + 2 H+ [extracellular] ⇌ 2 Glycine [cytosol] + 2 H+ [cytosol]. Cotransport of L-glycine and H+, no gene assigned.
- L-Asparagine [extracellular] + Na+ [extracellular] ⇌ L-Asparagine [cytosol] + Na+ [cytosol]. Asparagine/Na+ symporter, no gene assigned.
- L-Lysine [extracellular] + H+ [extracellular] ⇌ L-Lysine [cytosol] + H+ [cytosol]. L-Lysine Transport Out Via Proton Antiport Reversible, no gene assigned.
- 2 H+ [extracellular] + 2 L-Cysteine [extracellular] ⇌ 2 H+ [cytosol] + 2 L-Cysteine [cytosol]. Cotransport of L-cysteine and H+, no gene assigned.
- D-Glucose [extracellular] + Phosphoenolpyruvate [cytosol] → Pyruvate [cytosol] + D-glucose-6-phosphate [cytosol]. D-Glucose Transport Via Pep:Pyr Pts, no gene assigned.
- L-Arginine [extracellular] + L-Glutamine [extracellular] ⇌ L-Arginine [cytosol] + L-Glutamine [cytosol]. sodium independent glutamine/arginine exchange, no gene assigned.
- L-Glutamate [extracellular] + L-Aspartate [extracellular] ⇌ L-Glutamate [cytosol] + L-Aspartate [cytosol]. aspartate-glutamate peroxisomal shuttle, no gene assigned.